7,8-dihydroneopterin triphosphate biosynthesis in Nitrospira defluvii

Class: Cofactor biosynthesis. Proteins placed by automatic annotation (unreviewed entries).

Sub-pathway: 7,8-dihydroneopterin triphosphate from GTP
Step 1 of 1: GTP cyclohydrolase I (EC 3.5.4.16). Genes: folE (NIDE3555, D8PJ02)
  GTP + H2O = 7,8-dihydroneopterin 3'-triphosphate + formate + H(+) [RHEA:17473]
